One subsystem of Gut microbiome atlas model msp_0969, a genome-scale metabolic model of Olsenella provencensis (metagenomic species pangenome msp_0969): 9 reactions.
The model file names no subsystems; reactions are grouped by the subsystem or pathway that their identifiers have in BiGG, VMH, KEGG or MetaCyc, so a group may be only a fragment of its pathway.

reaction | equation | compartment | EC | gene rule | PMID
Oxalosuccinate:NADP+ oxidoreductase (decarboxylating) | H+ + Oxalosuccinate => CO2 + 2-Oxoglutarate | cytosol | 1.1.1.42 | - | -
2-oxoglutarate:ferredoxin oxidoreductase (decarboxylating) | CoA + 2-Oxoglutarate + 2 Oxidizedferredoxin => CO2 + 2 H+ + Succinyl-CoA + 2 Reducedferredoxin | cytosol | 1.2.7.3 | - | -
Pyruvate:carbon-dioxide ligase (ADP-forming) | ATP + Pyruvate + H2CO3 <=> ADP + Phosphate + Oxaloacetate + H+ | cytosol | 6.4.1.1 | - | -
Citrate oxaloacetate-lyase ((pro-3S)-CH2COO- -> acetyl-CoA) | H2O + Acetyl-CoA + Oxaloacetate => CoA + H+ + Citrate | cytosol | 2.3.3.1, 2.3.3.3, 4.1.3.7 | - | -
citrate hydro-lyase | Citrate <=> H2O + cis-Aconitate | cytosol | 4.2.1.3, 4.2.1.4 | - | -
isocitrate hydro-lyase | Isocitrate <=> H2O + cis-Aconitate | cytosol | 4.2.1.3 | - | -
(S)-Malate hydro-lyase | L-Malate <=> H2O + Fumarate | cytosol | 4.2.1.2 | - | -
Succinate:ubiquinone oxidoreductase | Succinate + Q <=> Fumarate + QH2 | cytosol | 1.3.5.1 | - | -
Isocitrate:NADP+ oxidoreductase (decarboxylating) | NADPH + H+ + Oxalosuccinate => NADP + Isocitrate | cytosol | 1.1.1.42 | - | -

Subsystem: Citrate cycle (TCA cycle)